MapMan bin: Chromatin organisation > nucleosome remodeling > ISWI chromatin remodeling complexes > shared ATPase component (CHR11/CHR17)
Species: Vaccinium macrocarpon
Database: MapMan bin assignment (PLAZA 5.0)
Identifier: 12.4.2.1
Parent bin: Chromatin organisation > nucleosome remodeling > ISWI chromatin remodeling complexes

Genes assigned to this bin (3):
- vmacro08189
- vmacro15253
- vmacro22484
